Arginine and proline metabolism - Pseudarthrobacter quantipunctorum
KEGG pathway pqa00330
Organism: Pseudarthrobacter quantipunctorum (Prokaryotes > Bacteria > Actinomycetota > Pseudarthrobacter)
Projected from a reference pathway through KEGG orthologs, so not all of it need apply to this organism.
Only part of this genome's gene assignments is listed here.
Class: Metabolism > Amino acid metabolism

## Proline biosynthesis, glutamate => proline (module M00015, complete in this genome)
Step 1: L-Glutamate => L-Glutamyl 5-phosphate. ATP + L-Glutamate <=> ADP + L-Glutamyl 5-phosphate (R00239, EC 2.7.2.11). Catalysed by glutamate 5-kinase: proB (WHH00_07780).
Step 2: L-Glutamyl 5-phosphate => L-Glutamate 5-semialdehyde. Reaction R03313.
Step 3: L-Glutamate 5-semialdehyde <=> (S)-1-Pyrroline-5-carboxylate. L-Glutamate 5-semialdehyde <=> (S)-1-Pyrroline-5-carboxylate + H2O (R03314). Non-enzymatic.
Step 4: (S)-1-Pyrroline-5-carboxylate <=> L-Proline. L-Proline + NADP+ <=> (S)-1-Pyrroline-5-carboxylate + NADPH + H+ (R01251, EC 1.5.1.2). Catalysed by pyrroline-5-carboxylate reductase: proC (WHH00_02760).

## Further reactions
(S)-1-Pyrroline-5-carboxylate <=> L-Proline. L-Proline + NAD+ <=> (S)-1-Pyrroline-5-carboxylate + NADH + H+ (R01248, EC 1.5.1.2). Catalysed by pyrroline-5-carboxylate reductase: proC.
L-1-Pyrroline-3-hydroxy-5-carboxylate => Hydroxyproline. Hydroxyproline + NAD+ <=> L-1-Pyrroline-3-hydroxy-5-carboxylate + NADH + H+ (R03291, EC 1.5.1.2). Catalysed by pyrroline-5-carboxylate reductase: proC.
L-1-Pyrroline-3-hydroxy-5-carboxylate => Hydroxyproline. Hydroxyproline + NADP+ <=> L-1-Pyrroline-3-hydroxy-5-carboxylate + NADPH + H+ (R03293, EC 1.5.1.2). Catalysed by pyrroline-5-carboxylate reductase: proC.

## Other genes on the map
speB (WHH00_14515): guanidinobutyrase / D-arginase [K25365; EC 3.5.3.7, 3.5.3.10]

## Modules complete in this genome
Proline biosynthesis, glutamate => proline (M00015)
